Organism: Lentinus brumalis. Proteins placed by automatic annotation (unreviewed entries).

Sub-pathway: UDP-alpha-D-xylose from UDP-alpha-D-glucuronate
Step 1 of 1: UDP-glucuronate decarboxylase (EC 4.1.1.35). Genes: OH76DRAFT_1399620 (A0A371DKG8)
  UDP-alpha-D-glucuronate + H(+) = UDP-alpha-D-xylose + CO2 [RHEA:23916]

Pathway: UDP-alpha-D-xylose biosynthesis (nucleotide-sugar biosynthesis) in Lentinus brumalis.
